# Mycolic acid biosynthesis - Polaribacter litorisediminis
KEGG pathway plit00074
Organism: Polaribacter litorisediminis (Prokaryotes > Bacteria > Bacteroidota > Polaribacter)
Projected from a reference pathway through KEGG orthologs, so not all of it need apply to this organism.
Class: Metabolism > Lipid metabolism

Reactions:
* Malonyl-CoA + Acyl-carrier protein => Malonyl-[acyl-carrier protein]. Malonyl-CoA + Acyl-carrier protein <=> CoA + Malonyl-[acyl-carrier protein] (R01626, EC 2.3.1.39). Catalysed by [acyl-carrier-protein] S-malonyltransferase: fabD (K8354_11795).
* Apo-[acyl-carrier protein] => Acyl-carrier protein. CoA + Apo-[acyl-carrier protein] <=> Adenosine 3',5'-bisphosphate + Acyl-carrier protein (R01625, EC 2.7.8.7). Catalysed by holo-[acyl-carrier protein] synthase: acpS (K8354_09540).

Other genes on the map:
* K8354_15880: acyl carrier protein [K02078]
* K8354_16690: acyl carrier protein [K02078]
* K8354_13905: acyl-ACP desaturase [K03921; EC 1.14.19.2, 1.14.19.11, 1.14.19.26]
